(R)-pantothenate biosynthesis in Crassaminicella thermophila

Class: Cofactor biosynthesis. Proteins placed by automatic annotation (unreviewed entries).

Sub-pathway: (R)-pantoate from 3-methyl-2-oxobutanoate
Step 1 of 2: 3-methyl-2-oxobutanoate hydroxymethyltransferase (EC 2.1.2.11). Genes: panB (FQB35_00550, A0A5C0SDH4)
  (6R)-5,10-methylene-5,6,7,8-tetrahydrofolate + 3-methyl-2-oxobutanoate + H2O = 2-dehydropantoate + (6S)-5,6,7,8-tetrahydrofolate [RHEA:11824]

Sub-pathway: beta-alanine from L-aspartate
Step 1 of 1: aspartate 1-decarboxylase (EC 4.1.1.11). Genes: panD (FQB35_00590, A0A5C0S8K0)
  L-aspartate + H(+) = beta-alanine + CO2 [RHEA:19497]

Sub-pathway: (R)-pantothenate from (R)-pantoate and beta-alanine
Step 1 of 1: pantoate--beta-alanine ligase (AMP-forming) (EC 6.3.2.1). Genes: panC (FQB35_11375, A0A5C0SGU4)
  (R)-pantoate + beta-alanine + ATP = (R)-pantothenate + AMP + diphosphate + H(+) [RHEA:10912]
